FAD biosynthesis in Methyloceanibacter stevinii

Class: Cofactor biosynthesis. Proteins placed by automatic annotation (unreviewed entries).

Sub-pathway: FAD from FMN
Step 1 of 1: FAD synthase (EC 2.7.7.2); riboflavin kinase (EC 2.7.1.26). Genes: AUC70_03495 (A0A1E3VMX7)
  FMN + ATP + H(+) = FAD + diphosphate [RHEA:17237]
  riboflavin + ATP = FMN + ADP + H(+) [RHEA:14357]
